Organism: Calamus simplicifolius
Source: MapMan bin assignment (PLAZA 5.0)

Genes assigned to this bin (1):
- CALSI_Maker00043666

MapMan bin: Enzyme classification > EC_1 oxidoreductases > EC_1.18 oxidoreductase acting on iron-sulfur protein as donor
Identifier: 50.1.17
Parent bin: Enzyme classification > EC_1 oxidoreductases
